L-methionine biosynthesis I

Organism: Lactococcus lactis 1064-C11
Source: Lactococcus_lactis_1064_C11_PGDB PathoLogic 1.0 (computationally predicted pathway/genome database)

Identifier: HOMOSER-METSYN-PWY
Synonyms: L-methionine biosynthesis from L-homoserine; L-methionine biosynthesis by transsulfuration
Pathway class: L-methionine De Novo Biosynthesis
Part of: superpathway of L-methionine biosynthesis (transsulfuration); superpathway of L-homoserine and L-methionine biosynthesis
Linked pathways: L-cysteine -> L-cysteine biosynthesis I; L-homoserine -> L-homoserine biosynthesis
Evidence: computational

Reactions in order:
1. L-homoserine + succinyl-CoA => O-succinyl-L-homoserine + coenzyme A (EC 2.3.1.46; HOMSUCTRAN-RXN)
   enzyme: Homoserine O-succinyltransferase, encoded by metA (PPHIGDPK_01579)
2. O-succinyl-L-homoserine + L-cysteine <=> L-cystathionine + succinate + H+ (EC 2.5.1.48; O-SUCCHOMOSERLYASE-RXN)
   enzyme: Cystathionine gamma-synthase/O-acetylhomoserine (thiol)-lyase, encoded by metI (PPHIGDPK_01578)
3. L-cystathionine + H2O => L-homocysteine + pyruvate + ammonium (EC 4.4.1.13; CYSTATHIONINE-BETA-LYASE-RXN)
   enzyme: Cystathionine beta-lyase PatB, encoded by patB (PPHIGDPK_01577)
   enzyme: Cystathionine beta-lyase, encoded by metC (PPHIGDPK_02019)
4. L-homocysteine + a 5-methyltetrahydrofolate => L-methionine + a tetrahydrofolate (EC 2.1.1.13; HOMOCYSMETB12-RXN)
   no enzyme is linked to this step in the database
5. 5-methyltetrahydropteroyl tri-L-glutamate + L-homocysteine => tetrahydropteroyl tri-L-glutamate + L-methionine (EC 2.1.1.14; HOMOCYSMET-RXN)
   enzyme: 5-methyltetrahydropteroyltriglutamate-- homocysteine methyltransferase, encoded by metE_1 (PPHIGDPK_01346), metE_2 (PPHIGDPK_02079)
   follows step 3

Genes (6): metA, metI, patB, metC, metE_1, metE_2
